Fatty acid biosynthesis in Crateriforma conspicua

Class: Lipid metabolism. Proteins placed by automatic annotation (unreviewed entries).

Member: beta-ketoacyl-[acyl-carrier-protein] synthase III (EC 2.3.1.180). Genes: fabH_1 (Pan14r_06720, A0A5C5XYG6)
  malonyl-[ACP] + acetyl-CoA + H(+) = 3-oxobutanoyl-[ACP] + CO2 + CoA [RHEA:12080]
Member: 3-oxoacyl-[acyl-carrier-protein] reductase (EC 1.1.1.100). Genes: fabG_6 (Pan14r_29630, A0A5C5Y4G3)
  a (3R)-hydroxyacyl-[ACP] + NADP(+) = a 3-oxoacyl-[ACP] + NADPH + H(+) [RHEA:17397]
Member: beta-ketoacyl-[acyl-carrier-protein] synthase I (EC 2.3.1.41); beta-ketoacyl-[acyl-carrier-protein] synthase II (EC 2.3.1.179). Genes: fabF_3 (Pan14r_29650, A0A5C5Y6W2), fabF_5 (Pan14r_48630, A0A5C5YCN9)
  a fatty acyl-[ACP] + malonyl-[ACP] + H(+) = a 3-oxoacyl-[ACP] + holo-[ACP] + CO2 [RHEA:22836]
  (9Z)-hexadecenoyl-[ACP] + malonyl-[ACP] + H(+) = 3-oxo-(11Z)-octadecenoyl-[ACP] + holo-[ACP] + CO2 [RHEA:55040]
Other members. Genes: accB (Pan14r_22300, A0A5C5Y5E1), acpP_3 (Pan14r_48610, A0A5C5YDM1), acpP_2 (Pan14r_29640, A0A5C6FQI0)
